# Citrate cycle (TCA cycle) - Oceanobacillus jeddahense
KEGG pathway ojd00020
Organism: Oceanobacillus jeddahense (Prokaryotes > Bacteria > Bacilli > Oceanobacillus)
Projected from a reference pathway through KEGG orthologs, so not all of it need apply to this organism.
Only part of this genome's gene assignments is listed here.
Class: Metabolism > Carbohydrate metabolism

[Citrate cycle (TCA cycle, Krebs cycle) (module M00009, complete in this genome)]
(1) Acetyl-CoA + Oxaloacetate <=> Citrate. Citrate + CoA <=> Acetyl-CoA + H2O + Oxaloacetate (R00351, EC 2.3.3.1, 2.3.3.5). Catalysed by citrate synthase: NP439_10010, mmgD (NP439_17630); 2-methylcitrate synthase: citZ (NP439_16885).
(2) Citrate <=> Isocitrate. Citrate <=> cis-Aconitate + H2O (R01325, EC 4.2.1.3). Catalysed by aconitate hydratase A / 2-methylisocitrate dehydratase: NP439_05855, acnA (NP439_14550). Then: Isocitrate <=> cis-Aconitate + H2O (R01900, EC 4.2.1.3). Catalysed by aconitate hydratase A / 2-methylisocitrate dehydratase: NP439_05855, acnA. Alternatively: Citrate <=> Isocitrate (R01324, EC 4.2.1.3). Catalysed by aconitate hydratase A / 2-methylisocitrate dehydratase: NP439_05855, acnA.
(3) Isocitrate => 2-Oxoglutarate. Isocitrate + NADP+ <=> Oxalosuccinate + NADPH + H+ (R01899, EC 1.1.1.42). Catalysed by isocitrate dehydrogenase: icd (NP439_16880). Then: Oxalosuccinate <=> 2-Oxoglutarate + CO2 (R00268, EC 1.1.1.42). Catalysed by isocitrate dehydrogenase: icd. Alternatively: Isocitrate + NADP+ <=> 2-Oxoglutarate + CO2 + NADPH + H+ (R00267, EC 1.1.1.42). Catalysed by isocitrate dehydrogenase: icd.
(4) 2-Oxoglutarate + Enzyme N6-(lipoyl)lysine => [Dihydrolipoyllysine-residue succinyltransferase] S-succinyldihydrolipoyllysine. 2-Oxoglutarate + Thiamin diphosphate <=> 3-Carboxy-1-hydroxypropyl-ThPP + CO2 (R00621, EC 1.2.4.2). Catalysed by 2-oxoglutarate dehydrogenase E1 component: NP439_10945. Then: 3-Carboxy-1-hydroxypropyl-ThPP + Enzyme N6-(lipoyl)lysine <=> [Dihydrolipoyllysine-residue succinyltransferase] S-succinyldihydrolipoyllysine + Thiamin diphosphate (R03316, EC 1.2.4.2). Catalysed by 2-oxoglutarate dehydrogenase E1 component: NP439_10945. Alternatively: 2-Oxoglutarate + Enzyme N6-(lipoyl)lysine <=> [Dihydrolipoyllysine-residue succinyltransferase] S-succinyldihydrolipoyllysine + CO2 (R01700, EC 1.2.4.2). Catalysed by 2-oxoglutarate dehydrogenase E1 component: NP439_10945.
(5) [Dihydrolipoyllysine-residue succinyltransferase] S-succinyldihydrolipoyllysine <=> Succinyl-CoA + Enzyme N6-(dihydrolipoyl)lysine. Succinyl-CoA + Enzyme N6-(dihydrolipoyl)lysine <=> CoA + [Dihydrolipoyllysine-residue succinyltransferase] S-succinyldihydrolipoyllysine (R02570, EC 2.3.1.61). Catalysed by 2-oxoglutarate dehydrogenase E2 component (dihydrolipoamide succinyltransferase): odhB (NP439_10950).
(6) Enzyme N6-(dihydrolipoyl)lysine <=> Enzyme N6-(lipoyl)lysine. Enzyme N6-(dihydrolipoyl)lysine + NAD+ <=> Enzyme N6-(lipoyl)lysine + NADH + H+ (R07618, EC 1.8.1.4). Catalysed by dihydrolipoyl dehydrogenase: lpdA (NP439_10575), lpdA (NP439_12460), lpdA (NP439_16665).
(7) Succinyl-CoA <=> Succinate. ATP + Succinate + CoA <=> ADP + Orthophosphate + Succinyl-CoA (R00405, EC 6.2.1.5). Catalysed by succinyl-CoA synthetase alpha subunit: sucD (NP439_16025); succinyl-CoA synthetase beta subunit: sucC (NP439_16030).
(8) Succinate <=> Fumarate. Quinone + Succinate <=> Hydroquinone + Fumarate (R02164, EC 1.3.5.1). Catalysed by succinate dehydrogenase flavoprotein subunit: sdhA (NP439_11915); succinate dehydrogenase iron-sulfur subunit: sdhB (NP439_11920); succinate dehydrogenase cytochrome b subunit: NP439_11910.
(9) Fumarate <=> (S)-Malate. (S)-Malate <=> Fumarate + H2O (R01082, EC 4.2.1.2). Catalysed by fumarate hydratase, class II: fumC (NP439_11085).
(10) (S)-Malate => Oxaloacetate. (S)-Malate + NAD+ <=> Oxaloacetate + NADH + H+ (R00342, EC 1.1.1.37). Catalysed by malate dehydrogenase: mdh (NP439_03840), mdh (NP439_16875). Alternatively: (S)-Malate + Quinone <=> Oxaloacetate + Hydroquinone (R00361, EC 1.1.5.4). Catalysed by malate dehydrogenase (quinone): mqo (NP439_05485).

[Pyruvate oxidation, pyruvate => acetyl-CoA (module M00307, complete in this genome)]
(1) Pyruvate + Thiamin diphosphate => 2-(alpha-Hydroxyethyl)thiamine diphosphate. Pyruvate + Thiamin diphosphate <=> 2-(alpha-Hydroxyethyl)thiamine diphosphate + CO2 (R00014, EC 1.2.4.1). Catalysed by pyruvate dehydrogenase E1 component subunit alpha: pdhA (NP439_16680); pyruvate dehydrogenase E1 component subunit beta: NP439_16675.
(2) 2-(alpha-Hydroxyethyl)thiamine diphosphate + Enzyme N6-(lipoyl)lysine <=> [Dihydrolipoyllysine-residue acetyltransferase] S-acetyldihydrolipoyllysine + Thiamin diphosphate (R03270, EC 1.2.4.1). Catalysed by pyruvate dehydrogenase E1 component subunit alpha: pdhA; pyruvate dehydrogenase E1 component subunit beta: NP439_16675.
(3) [Dihydrolipoyllysine-residue acetyltransferase] S-acetyldihydrolipoyllysine <=> Acetyl-CoA + Enzyme N6-(dihydrolipoyl)lysine. Acetyl-CoA + Enzyme N6-(dihydrolipoyl)lysine <=> CoA + [Dihydrolipoyllysine-residue acetyltransferase] S-acetyldihydrolipoyllysine (R02569, EC 2.3.1.12). Catalysed by pyruvate dehydrogenase E2 component (dihydrolipoyllysine-residue acetyltransferase): NP439_10570, NP439_16670.
Alternative to steps 1-3: Pyruvate => Acetyl-CoA. Pyruvate + CoA + NAD+ <=> Acetyl-CoA + CO2 + NADH + H+ (R00209, EC 1.2.1.104). Catalysed by pyruvate dehydrogenase E1 component subunit alpha: pdhA; pyruvate dehydrogenase E1 component subunit beta: NP439_16675; dihydrolipoyl dehydrogenase: lpdA; pyruvate dehydrogenase E2 component (dihydrolipoyllysine-residue acetyltransferase): NP439_10570, NP439_16670.
(4) Enzyme N6-(dihydrolipoyl)lysine <=> Enzyme N6-(lipoyl)lysine. Reaction R07618 (lpdA), as in step 6 of module M00009.

[Further reactions]
Oxaloacetate => Phosphoenolpyruvate. ATP + Oxaloacetate <=> ADP + Phosphoenolpyruvate + CO2 (R00341, EC 4.1.1.49). Catalysed by phosphoenolpyruvate carboxykinase (ATP): pckA (NP439_17865).
Pyruvate => Oxaloacetate. ATP + Pyruvate + HCO3- <=> ADP + Orthophosphate + Oxaloacetate (R00344, EC 6.4.1.1). Catalysed by pyruvate carboxylase: pyc (NP439_16585).

[Modules complete in this genome]
Citrate cycle, first carbon oxidation, oxaloacetate => 2-oxoglutarate (M00010)
Citrate cycle, second carbon oxidation, 2-oxoglutarate => oxaloacetate (M00011)
Gluconeogenesis, oxaloacetate => fructose-6P (M00003)
Citrate cycle (TCA cycle, Krebs cycle) (M00009)
Pyruvate oxidation, pyruvate => acetyl-CoA (M00307)
Methylcitrate cycle (M00982)
